# Carbon fixation pathways in prokaryotes - Entomomonas sp. E2T0
KEGG pathway ento00720
Organism: Entomomonas sp. E2T0 (Prokaryotes > Bacteria > other Gammaproteobacteria > Entomomonas)
Projected from a reference pathway through KEGG orthologs, so not all of it need apply to this organism.
Only part of this genome's gene assignments is listed here.
Class: Metabolism > Energy metabolism

[Phosphate acetyltransferase-acetate kinase pathway, acetyl-CoA => acetate (module M00579, complete in this genome)]
Step 1: Acetyl-CoA <=> Acetyl phosphate. Acetyl-CoA + Orthophosphate <=> CoA + Acetyl phosphate (R00230, EC 2.3.1.8). Catalysed by phosphate acetyltransferase: pta (MTZ49_07545).
Step 2: Acetyl phosphate <=> Acetate. ATP + Acetate <=> ADP + Acetyl phosphate (R00315, EC 2.7.2.1). Catalysed by acetate kinase: MTZ49_03735, MTZ49_07550.

[Reductive citrate cycle (Arnon-Buchanan cycle) (module M00173, partly present)]
Step 1: Acetyl-CoA => Pyruvate. Reaction R01196 or R10866.
Step 2: Pyruvate => Phosphoenolpyruvate. ATP + Pyruvate + H2O <=> AMP + Phosphoenolpyruvate + Orthophosphate (R00199, EC 2.7.9.2). Catalysed by pyruvate, water dikinase: ppsA (MTZ49_11560).
Step 3: Phosphoenolpyruvate => Oxaloacetate. Reaction R00345.
Alternative to steps 2-3: Pyruvate => Oxaloacetate. ATP + Pyruvate + HCO3- <=> ADP + Orthophosphate + Oxaloacetate (R00344, EC 6.4.1.1). Catalysed by pyruvate carboxylase subunit A: MTZ49_07690; pyruvate carboxylase subunit B: oadA (MTZ49_07695).
Step 4: Oxaloacetate => (S)-Malate. Reaction R00342.
Step 5: (S)-Malate <=> Fumarate. (S)-Malate <=> Fumarate + H2O (R01082, EC 4.2.1.2). Catalysed by fumarate hydratase, class II: fumC (MTZ49_03205).
Step 6: Fumarate <=> Succinate. Quinone + Succinate <=> Hydroquinone + Fumarate (R02164, EC 1.3.5.1). Catalysed by succinate dehydrogenase flavoprotein subunit: sdhA (MTZ49_12590); succinate dehydrogenase iron-sulfur subunit: MTZ49_12585; succinate dehydrogenase cytochrome b subunit: sdhC (MTZ49_12600); succinate dehydrogenase membrane anchor subunit: sdhD (MTZ49_12595).
Step 7: Succinate => Succinyl-CoA. ATP + Succinate + CoA <=> ADP + Orthophosphate + Succinyl-CoA (R00405, EC 6.2.1.5). Catalysed by succinyl-CoA synthetase alpha subunit: sucD (MTZ49_12560); succinyl-CoA synthetase beta subunit: sucC (MTZ49_12565).
Step 8: Succinyl-CoA => 2-Oxoglutarate. Reaction R01197.
Step 9: 2-Oxoglutarate => Isocitrate. Isocitrate + NADP+ <=> 2-Oxoglutarate + CO2 + NADPH + H+ (R00267, EC 1.1.1.42). Catalysed by isocitrate dehydrogenase: icd (MTZ49_00470).
Step 10: Isocitrate => cis-Aconitate. Isocitrate <=> cis-Aconitate + H2O (R01900, EC 4.2.1.3). Catalysed by aconitate hydratase 2 / 2-methylisocitrate dehydratase: acnB (MTZ49_01365); aconitate hydratase A / 2-methylisocitrate dehydratase: acnA (MTZ49_09325).
Step 11: cis-Aconitate => Citrate. Citrate <=> cis-Aconitate + H2O (R01325, EC 4.2.1.3). Catalysed by aconitate hydratase 2 / 2-methylisocitrate dehydratase: acnB; aconitate hydratase A / 2-methylisocitrate dehydratase: acnA.
Step 12: Citrate => (3S)-Citryl-CoA. Reaction R01322.
Step 13: (3S)-Citryl-CoA => Oxaloacetate + Acetyl-CoA. Reaction R00354.

[Further reactions]
Acetyl-CoA => Malonyl-CoA. ATP + Acetyl-CoA + HCO3- <=> ADP + Orthophosphate + Malonyl-CoA (R00742, EC 6.4.1.2). Catalysed by acetyl-CoA carboxylase, biotin carboxylase subunit: accC (MTZ49_00030); acetyl-CoA carboxylase carboxyl transferase subunit alpha: MTZ49_05610; acetyl-CoA carboxylase carboxyl transferase subunit beta: accD (MTZ49_10510); acetyl-CoA carboxylase biotin carboxyl carrier protein: accB (MTZ49_00035).
Acetoacetyl-CoA => Acetyl-CoA. 2 Acetyl-CoA <=> CoA + Acetoacetyl-CoA (R00238, EC 2.3.1.9). Catalysed by acetyl-CoA C-acetyltransferase: MTZ49_06775.
10-Formyltetrahydrofolate => 5,10-Methenyltetrahydrofolate. 5,10-Methenyltetrahydrofolate + H2O <=> 10-Formyltetrahydrofolate + H+ (R01655, EC 3.5.4.9). Catalysed by methylenetetrahydrofolate dehydrogenase (NADP+) / methenyltetrahydrofolate cyclohydrolase: folD (MTZ49_05250).
5,10-Methenyltetrahydrofolate => 5,10-Methylenetetrahydrofolate. 5,10-Methylenetetrahydrofolate + NADP+ <=> 5,10-Methenyltetrahydrofolate + NADPH (R01220, EC 1.5.1.5). Catalysed by methylenetetrahydrofolate dehydrogenase (NADP+) / methenyltetrahydrofolate cyclohydrolase: folD.
5,10-Methylenetetrahydrofolate => 5-Methyltetrahydrofolate. 5-Methyltetrahydrofolate + NAD+ <=> 5,10-Methylenetetrahydrofolate + NADH + H+ (R07168, EC 1.5.1.54). Catalysed by methylenetetrahydrofolate reductase (NADH): metF (MTZ49_06260).
Acetate => Acetyl-CoA. ATP + Acetate + CoA <=> AMP + Diphosphate + Acetyl-CoA (R00235, EC 6.2.1.1). Catalysed by acetyl-CoA synthetase: acs (MTZ49_06120).

[Modules complete in this genome]
Phosphate acetyltransferase-acetate kinase pathway, acetyl-CoA => acetate (M00579)
